L-methionine biosynthesis via de novo pathway in Labrus bergylta

Class: Amino-acid biosynthesis. Proteins placed by automatic annotation (unreviewed entries).

Sub-pathway: L-methionine from L-homocysteine (MetH route)
Step 1 of 1: methionine synthase (EC 2.1.1.13). Genes: ENSLBEG00000028223.1 (A0A3Q3H1E5)
  (6S)-5-methyl-5,6,7,8-tetrahydrofolate + L-homocysteine = (6S)-5,6,7,8-tetrahydrofolate + L-methionine [RHEA:11172]

Not placed at a step:
Other members. Genes: ENSLBEG00000001650.1 (A0A3Q3E3Z1), ENSLBEG00000015239.1 (A0A3Q3FJX8), ENSLBEG00000015277.1 (A0A3Q3FLF1), ENSLBEG00000025460.1 (A0A3Q3GKJ5)
